Pathway: Base excision repair - Oratosquilla oratoria (Japanese mantis shrimp)
KEGG pathway oot03410
Organism: Oratosquilla oratoria (Japanese mantis shrimp) (Eukaryotes > Animals > other Arthropods > Crustaceans)
Genes are placed on KEGG's reference pathway by orthology. The organism may not use every step.
Only part of this genome's gene assignments is listed here.
Class: Genetic Information Processing > Replication and repair

Base excision repair (BER) is the predominant DNA damage repair pathway for the processing of small base lesions, derived from oxidation and alkylation damages. BER is normally defined as DNA repair initiated by lesion-specific DNA glycosylases and completed by either of the two sub-pathways: short-patch BER where only one nucleotide is replaced and long-patch BER where 2-13 nucleotides are replaced. Each sub-pathway of BER relies on the formation of protein complexes that assemble at the site of the DNA lesion and facilitate repair in a coordinated fashion. This process of complex formation appears to provide an increase in specificity and efficiency to the BER pathway, thereby facilitating the maintenance of genome integrity by preventing the accumulation of highly toxic repair intermediates.

Genes
- PolE1 (143038625): DNA polymerase epsilon subunit 1 [K02324; EC 2.7.7.7]
- PolE2 (143036752): DNA polymerase epsilon subunit 2 [K02325; EC 2.7.7.7]
- 143029216: DNA polymerase epsilon subunit 3 [K02326; EC 2.7.7.7]
- PolD1 (143027745): DNA polymerase delta subunit 1 [K02327; EC 2.7.7.7]
- 143029906: DNA polymerase beta [K02330; EC 2.7.7.7, 4.2.99.-]
- 143026225: uncharacterized protein LOC143026225 isoform X1 [K03504]
- 143021712: uracil-DNA glycosylase [K03648; EC 3.2.2.27]
- 143038624: DNA-3-methyladenine glycosylase [K03652; EC 3.2.2.21]
- Ogg1 (143023901): N-glycosylase/DNA lyase [K03660; EC 3.2.2.-, 4.2.99.18]
- Fen1 (143040324): flap endonuclease-1 [K04799; EC 3.1.-.-]
- PCNA (143026434): proliferating cell nuclear antigen [K04802]
- PNKP (143038809): (RefSeq) polynucleotide kinase 3'-phosphatase isoform X1 [K08073; EC 3.1.3.32, 2.7.1.78]
- 143035272: endonuclease VIII-like 1 [K10567; EC 3.2.2.-, 4.2.99.18]
- 143032424: endonuclease VIII-like 3 [K10569; EC 3.2.2.-, 4.2.99.18]
- DNAlig1 (143024297): DNA ligase 1 [K10747; EC 6.5.1.1, 6.5.1.6, 6.5.1.7]
- Gnf1 (143025355): replication factor C subunit 1 [K10754]
- RfC4 (143029701): replication factor C subunit 2/4 [K10755]
- 143037489: replication factor C subunit 2/4 [K10755]
- RfC3 (143022408): replication factor C subunit 3/5 [K10756]
- RfC38 (143032782): replication factor C subunit 3/5 [K10756]
- 143036361: protein mono-ADP-ribosyltransferase 3/4 [K10798; EC 2.4.2.-]
- Smug (143032734): single-strand selective monofunctional uracil DNA glycosylase [K10800; EC 3.2.2.-]
- 143033244: methyl-CpG-binding domain protein 4 [K10801; EC 3.2.2.-]
- 143026280: high mobility group protein B1 [K10802]
- Dsp1 (143035749): high mobility group protein B1 [K10802]
- 143039985: DNA-repair protein XRCC1 [K10803]
- 143033411: tyrosyl-DNA phosphodiesterase 1 [K10862; EC 3.1.4.-]
- Aptx (143028215): aprataxin [K10863; EC 3.6.1.70, 3.6.1.71, 3.6.1.72]
- 143020729: poly [ADP-ribose] polymerase 2 [K28005; EC 2.4.2.30]
